Glutathione biosynthesis in Sphingomonas oligophenolica

Class: Sulfur metabolism. Proteins placed by automatic annotation (unreviewed entries).

Sub-pathway: glutathione from L-cysteine and L-glutamate
Step 2 of 2: glutathione synthase (EC 6.3.2.3). Genes: gshB (EAH84_06295, A0A502CJC1)
  gamma-L-glutamyl-L-cysteine + glycine + ATP = glutathione + ADP + phosphate + H(+) [RHEA:13557]
